MapMan bin: Phytohormone action > signalling peptides > CRP (cysteine-rich-peptide) category > EPF/EPFL-peptide activity > EPF-peptide receptor (TMM)
Species: Capsicum annuum
Database: MapMan bin assignment (PLAZA 5.0)
Identifier: 11.10.2.3.3
Parent bin: Phytohormone action > signalling peptides > CRP (cysteine-rich-peptide) category > EPF/EPFL-peptide activity

Genes assigned to this bin (2):
- CAN.G1191.8
- CAN.G12.8
